One subsystem of Haecon_GEMv0.0 (haecon-GEM), a genome-scale metabolic model of Haemonchus contortus: 59 reactions and 36 genes.

1. acyl-CoA:sphingosine N-acyltransferase, EC 3.5.1.23
   ceramide pool + CoA + H+ → sphingosine + acyl-CoA pool  (Golgi apparatus)
   Genes: V3C99_001490 or V3C99_006110
   Evidence: PMID 16940153

2. ceramide:phosphatidylcholine cholinephosphotransferase, EC 2.7.8.27
   ceramide pool + PC-LD pool → SM pool + 1,2-diacylglycerol-LD-PC pool  (Golgi apparatus)
   Genes: V3C99_007952
   Evidence: PMID 17449912, 14976195, 14685263, 4339164, 4817756

3. Palmitoyl-CoA:L-serine C-palmitoyltransferase (decarboxylating), EC 2.3.1.50
   H+ + palmitoyl-CoA + serine → 3-dehydrosphinganine + CO2 + CoA  (cytosol)
   Genes: V3C99_011675 and V3C99_014944
   Evidence: PMID 17023427, 9363775, 17331073, 11242114, 10722674, 12704216, 1317856

4. Sphinganine:NADP+ 3-oxidoreductase, EC 1.1.1.102
   3-dehydrosphinganine + H+ + NADPH → NADP+ + sphinganine  (cytosol)
   Genes: V3C99_010050
   Evidence: PMID 15328338, 1317856

5. ATP:sphinganine 1-phosphotransferase, EC 2.7.1.91
   ATP + sphinganine → ADP + H+ + sphinganine-1-phosphate  (cytosol)
   Genes: V3C99_003221
   Evidence: PMID 10947957, 10751414, 10802064, 11410609, 2061324

6. 3-sn-phosphatidate phosphohydrolase, EC 3.1.3.4
   H2O + sphinganine-1-phosphate → Pi + sphinganine  (cytosol)
   Genes: V3C99_010606 or V3C99_014798
   Evidence: PMID 12411432, 12815058, 7575445

7. MAR00750, EC 2.3.1.24
   sphinganine + acyl-CoA pool → CoA + dihydroceramide pool + H+  (cytosol)
   Genes: V3C99_005288 or V3C99_007732
   Evidence: PMID 16793762, 16100120, 18165233, 1317856, 9655376

8. dihydroceramide,ferrocytochrome b5:oxygen oxidoreductase (C4-hydroxylating), EC 1.14.-.-
   dihydroceramide pool + H+ + NADPH + O2 → H2O + NADP+ + phytoceramide pool  (cytosol)
   Genes: V3C99_010437
   Evidence: PMID 15063729

9. Phytoceramide amidohydrolase, EC 3.5.1.23
   H2O + phytoceramide pool → phytosphingosine + fatty acid pool  (cytosol)
   Genes: V3C99_001490 or V3C99_006110
   Evidence: PMID 11356846

10. N-acylsphingosine amidohydrolase, EC 3.5.1.23
   dihydroceramide pool + H2O ⇌ sphinganine + fatty acid pool  (cytosol)
   Genes: V3C99_001490 or V3C99_006110
   Evidence: PMID 12133002, 4475632, 5810070

11. MAR00754, EC 1.14.-.-
   dihydroceramide pool + H+ + NADPH + O2 → ceramide pool + 2 H2O + NADP+  (cytosol)
   Genes: V3C99_010437
   Evidence: PMID 11937514, 9188692, 16137923, 9312549, 9677340, 8449895, 10880336, 10722759

12. ceramide:phosphatidylcholine cholinephosphotransferase, EC 2.7.8.27
   ceramide pool + PC-LD pool → 1,2-diacylglycerol-LD-PC pool + SM pool  (cytosol)
   Genes: V3C99_007952
   Evidence: PMID 17449912, 14685263, 19233134, 4339164, 4817756, 17982138

13. Sphingomyelin cholinephosphohydrolase, EC 3.1.4.12
   H2O + SM pool → ceramide pool + H+ + phosphocholine  (cytosol)
   Genes: V3C99_004774 or V3C99_007502 or V3C99_009939
   Evidence: PMID 10823942, 12885774, 37279

14. acyl-CoA:sphingosine N-acyltransferase, EC 2.3.1.24
   ceramide pool + CoA + H+ → sphingosine + acyl-CoA pool  (cytosol)
   Genes: V3C99_005288 or V3C99_007732
   Evidence: PMID 17713573, 1317856, 9655376

15. ATP:sphingosine 1-phosphotransferase, EC 2.7.1.91
   ATP + sphingosine → ADP + H+ + sphingosine-1-phosphate  (cytosol)
   Genes: V3C99_003221
   Evidence: PMID 10947957, 10751414, 10802064, 11410609, 2061324

16. 3-sn-phosphatidate phosphohydrolase, EC 3.1.3.4
   H2O + sphingosine-1-phosphate → Pi + sphingosine  (cytosol)
   Genes: V3C99_010606 or V3C99_014798
   Evidence: PMID 9705349

17. ATP:ceramide 1-phosphotransferase, EC 2.7.1.138
   ATP + ceramide pool → ADP + ceramide-1P pool + H+  (cytosol)
   Genes: V3C99_005103
   Evidence: PMID 11956206

18. 3-sn-phosphatidate phosphohydrolase, EC 3.1.3.4
   ceramide-1P pool + H2O → ceramide pool + Pi  (cytosol)
   Genes: V3C99_010606 or V3C99_014798
   Evidence: PMID 8403799

19. UDP-glucose:N-acylsphingosine D-glucosyltransferase, EC 2.4.1.80
   ceramide pool + UDP-glucose → glucosylceramide pool + H+ + UDP  (cytosol)
   Genes: V3C99_012481
   Evidence: PMID 10856719

20. D-Glucosyl-N-acylsphingosine glucohydrolase, EC 3.2.1.45
   glucosylceramide pool + H2O → ceramide pool + glucose  (cytosol)
   Genes: V3C99_005471
   Evidence: PMID 12133002, 4475632, 5810070

21. Ceramide Diffusion
   ceramide pool [extracellular] ⇌ ceramide pool [cytosol]

22. MAR08245
   H2O + SM pool → sphingosylphosphorylcholine + fatty acid pool  (cytosol)

23. MAR08246, EC 3.1.4.12
   H2O + sphingosylphosphorylcholine → H+ + phosphocholine + sphingosine  (cytosol)
   Genes: V3C99_004774 or V3C99_007502 or V3C99_009939

24. MAR08219
   dihydroceramide pool + NADP+ → ceramide pool + H+ + NADPH  (cytosol)
   Genes: V3C99_010437

25. MAR08220
   dihydroceramide pool + FAD → ceramide pool + FADH2  (cytosol)
   Genes: V3C99_010437

26. MAR03238
   dihydroceramide pool + H+ + NADH + O2 → ceramide pool + 2 H2O + NAD+  (cytosol)
   Evidence: PMID 10722759, 10880336, 11937514, 8449895

27. Sphingolipid C-4 Hydroxylase (Des2)
   dihydroceramide pool + H+ + NADPH + O2 → H2O + NADP+ + Phytoceramide  (cytosol)
   Genes: V3C99_010437

28. MAR00763, EC 2.7.8.3
   CDP-choline + ceramide pool ⇌ CMP + H+ + SM pool  (endoplasmic reticulum)
   Evidence: PMID 10856719, 13610834

29. hexadecanal:NADP+ delta2-oxidoreductase, EC 1.3.1.27
   H+ + hexadecenal + NADPH → hexadecanal + NADP+  (cytosol)

30. 3-sn-phosphatidate phosphohydrolase, EC 3.1.3.4
   H2O + sphingosine-1-phosphate → Pi + sphingosine  (extracellular)
   Genes: V3C99_010606
   Evidence: PMID 9705349

31. MAR08197
   beta-GalNAc-globoside + H+ + UDP → globoside + UDP-N-acetyl-D-galactosamine  (lysosome)

32. MAR08201, EC 3.2.1.49
   alpha-GalNAc-globoside + H+ + UDP → globoside + UDP-N-acetyl-D-galactosamine  (lysosome)
   Genes: V3C99_015999

33. beta-D-Galactosyl-1,4-beta-D-glucosylceramide galactohydrolase, EC 3.2.1.23
   H2O + LacCer pool → galactose + glucosylceramide pool  (lysosome)
   Genes: V3C99_008085 and V3C99_017083

34. MAR08209
   H2O + sulfatide galactocerebroside → D-galactosyl-N-acylsphingosine + H+ + sulfate  (lysosome)
   Genes: V3C99_014609

35. N-Acylsphingosine amidohydrolase
   ceramide pool + H2O → sphingosine + fatty acid pool  (lysosome)
   Genes: V3C99_006110

36. Digalactosylceramide galactohydrolase, EC 3.2.1.22
   digalactosylceramide + H2O → D-galactosyl-N-acylsphingosine + galactose  (lysosome)
   Genes: V3C99_015999

37. MAR08224
   acetyl-CoA + GD3 → 9-O-acetylated-GD3 + CoA  (cytosol)
   Genes: V3C99_013341

38. MAR08226
   acetyl-CoA + GD3 → 9-O-acetylated-GD3 + CoA  (Golgi apparatus)
   Genes: V3C99_013341

39. MAR08227
   acetyl-CoA + GT3 → 9-O-acetylated-GT3 + CoA  (cytosol)
   Genes: V3C99_013341

40. MAR08228
   acetyl-CoA + GT3 → 9-O-acetylated-GT3 + CoA  (Golgi apparatus)
   Genes: V3C99_013341

41. UDP-glucose:N-acylsphingosine D-glucosyltransferase, EC 2.4.1.80
   ceramide pool + UDP-glucose → glucosylceramide pool + H+ + UDP  (endoplasmic reticulum)
   Genes: V3C99_012481

42. UDP-alpha-D-galactose:beta-D-glucosyl-(1<->1)-ceramide 4-beta-D-galactosyltransferase, EC 2.4.1.-
   glucosylceramide pool + UDP-galactose → H+ + LacCer pool + UDP  (endoplasmic reticulum)
   Genes: V3C99_000313 or V3C99_001174 or V3C99_001596 or V3C99_005916 or V3C99_006206 or V3C99_011275 or V3C99_011614 or V3C99_014928 or V3C99_016014 or V3C99_016016 or V3C99_016414 or V3C99_019188
   Evidence: PMID 10856719

43. Beta-Galactosidase, Plasma Membrane
   H2O + Galactosyl Glucosyl Ceramide → galactose + glucosylceramide pool  (extracellular)
   Genes: V3C99_008085

44. MAR00766, EC 3.2.1.23
   galactose + glucosylceramide pool → H2O + LacCer pool  (extracellular)
   Genes: V3C99_008085
   Evidence: PMID 12133002, 4475632, 5810070

45. Beta-Glucosidase, Plasma Membrane (Gba2)
   glucosylceramide pool + H2O → glucose + ceramide pool  (extracellular)
   Genes: V3C99_005471

46. Sphingomyelin Synthase 2
   PC-LD pool + ceramide pool → SM pool + 1,2-diacylglycerol-LD-PC pool  (extracellular)
   Genes: V3C99_007952

47. Beta-Galactosidase, Lysosomal
   H2O + Ganglioside Gm1 → galactose + GM2  (lysosome)
   Genes: V3C99_008085

48. Hexosaminidase A, Lysosomal
   GM2 + H2O → GM3 + N-acetylgalactosamine  (lysosome)
   Genes: V3C99_014237

49. Sialidase, Lysosomal (Neu1)
   GM3 + H2O → N-acetylneuraminate + Galactosyl Glucosyl Ceramide  (lysosome)
   Genes: V3C99_008085

50. Beta-Galactosidase, Lysosomal
   H2O + GA1 → galactose + GA2  (lysosome)
   Genes: V3C99_008085

51. Hexosaminidase A;Lysosomal Or Hexosaminidase B;Lysosomal
   H2O + GA2 → N-acetylgalactosamine + Galactosyl Glucosyl Ceramide  (lysosome)
   Genes: V3C99_014237

52. Beta-Galactosidase, Lysosomal
   H2O + GD1b → galactose + GD2  (lysosome)
   Genes: V3C99_008085

53. Hexosaminidase A, Lysosomal
   H2O + GD2 → N-acetylgalactosamine + GD3  (lysosome)
   Genes: V3C99_014237

54. Beta-Galactosidase Lysosomal
   H2O + GM1alpha → galactose + GM2alpha  (lysosome)
   Genes: V3C99_008085

55. Alpha-Galactosidase, Lysosomal
   globotriaosylceramide + H2O → galactose + Galactosyl Glucosyl Ceramide  (lysosome)
   Genes: V3C99_015999

56. Hexosaminidase A, Plasma Membrane
   H2O + GM2 → N-acetylgalactosamine + GM3  (extracellular)
   Genes: V3C99_014237

57. Sialidase, Plasma Membrane (Neu3)
   GD1c + H2O → N-acetylneuraminate + GM1b  (extracellular)

58. Sphingomyelin Synthase
   ceramide pool + PC-LD pool → SM pool + 1,2-diacylglycerol-LD-PC pool  (nucleus)

59. Sphingosine-1-Phosphate Lyase 1 (Phytosphingosine-1-Phosphate, Cytosol)
   Phytosphingosine-1-Phosphate → ethanolamine-phosphate + 2-Hydroxyhexadecanal  (cytosol)

Genes: V3C99_010437, V3C99_001490, V3C99_006110, V3C99_007952, V3C99_011675, V3C99_014944, V3C99_010050, V3C99_003221, V3C99_010606, V3C99_014798, V3C99_005288, V3C99_007732, V3C99_005103, V3C99_012481, V3C99_005471, V3C99_000313, V3C99_001174, V3C99_001596, V3C99_005916, V3C99_006206, V3C99_011275, V3C99_011614, V3C99_014928, V3C99_016014, V3C99_016016, V3C99_016414, V3C99_019188, V3C99_008085, V3C99_004774, V3C99_007502, V3C99_009939, V3C99_015999, V3C99_017083, V3C99_014609, V3C99_013341, V3C99_014237

Subsystem: Sphingolipid metabolism